Nucleotide metabolism > pyrimidines > de novo biosynthesis
Beta vulgaris, MapMan bin assignment (PLAZA 5.0)

Identifier: 6.2.1
Parent bin: Nucleotide metabolism > pyrimidines
Child terms with annotated genes: Nucleotide metabolism > pyrimidines > de novo biosynthesis > carbamoyl phosphate synthetase heterodimer (3); Nucleotide metabolism > pyrimidines > de novo biosynthesis > aspartate transcarbamoylase (1); Nucleotide metabolism > pyrimidines > de novo biosynthesis > dihydroorotase (1); Nucleotide metabolism > pyrimidines > de novo biosynthesis > dihydroorotate dehydrogenase (1); Nucleotide metabolism > pyrimidines > de novo biosynthesis > UMP synthase (1); Nucleotide metabolism > pyrimidines > de novo biosynthesis > CTP synthetase (2)

Nucleotide metabolism > pyrimidines > de novo biosynthesis > carbamoyl phosphate synthetase heterodimer (3):
EL10Ac4g10006, EL10Ac1g00972, EL10Ac7g16883

Nucleotide metabolism > pyrimidines > de novo biosynthesis > aspartate transcarbamoylase (1):
EL10Ac4g07746

Nucleotide metabolism > pyrimidines > de novo biosynthesis > dihydroorotase (1):
EL10Ac3g07435

Nucleotide metabolism > pyrimidines > de novo biosynthesis > dihydroorotate dehydrogenase (1):
EL10Ac7g17331

Nucleotide metabolism > pyrimidines > de novo biosynthesis > UMP synthase (1):
EL10Ac2g02822

Nucleotide metabolism > pyrimidines > de novo biosynthesis > CTP synthetase (2):
EL10Ac5g10562, EL10As5g23496
